L-phenylalanine biosynthesis in Actinomadura litoris

Class: Amino-acid biosynthesis. Proteins placed by automatic annotation (unreviewed entries).

Sub-pathway: phenylpyruvate from prephenate
Step 1 of 1: prephenate dehydratase (EC 4.2.1.51). Genes: pheA (GNZ18_31635, A0A7K1L9M4)
  prephenate + H(+) = 3-phenylpyruvate + CO2 + H2O [RHEA:21648]
